EMBL GEMs Chitinophaga costaii A37T2: Inorganic Ion Transport and Metabolism
Organism: Chitinophaga costaii A37T2
21 reactions and 13 genes.
The model file names no subsystems; reactions are grouped by the subsystem or pathway that their identifiers have in BiGG, VMH, KEGG or MetaCyc, so a group may be only a fragment of its pathway.

reaction | equation | compartment | EC | gene rule | PMID
Chloride transport out via proton antiport (2:1) (periplasm) | H+ [cytosol] + 2 Chloride [periplasm] => 2 Chloride [cytosol] + H+ [periplasm] | several | - | WP_089709460.1 | -
Cobalt (Co+2) ABC transporter (periplasm) | ATP [cytosol] + Co2+ [cytosol] + H2O [cytosol] => ADP [cytosol] + H+ [cytosol] + Phosphate [cytosol] + Co2+ [periplasm] | several | - | WP_089715137.1 | -
Copper (Cu+2) ABC transporter (periplasm) | ATP [cytosol] + Cu2+ [cytosol] + H2O [cytosol] => ADP [cytosol] + H+ [cytosol] + Phosphate [cytosol] + Cu2+ [periplasm] | several | 3.6.3.4 | WP_089715137.1 | -
Iron (II) transport via ABC system (periplasm) | ATP [cytosol] + H2O [cytosol] + Fe2+ [periplasm] => ADP [cytosol] + Fe2+ [cytosol] + H+ [cytosol] + Phosphate [cytosol] | several | - | WP_089709548.1 | -
Fe-enterobactin transport via ABC system (periplasm) | ATP [cytosol] + H2O [cytosol] + Fe-enterobactin [periplasm] => ADP [cytosol] + Fe-enterobactin [cytosol] + H+ [cytosol] + Phosphate [cytosol] | several | 3.6.3.34 | - | -
Fe-enterobactin reduction (Fe(III)-unloading) | 2 Fe-enterobactin + Reduced FMN => 2 Enterochelin + 2 Fe2+ + FMN + 2 H+ | cytosol | - | - | -
Enterochelin transport (secretion periplasm) | Enterochelin [periplasm] + H+ [periplasm] => H+ [cytosol] + Enterochelin [extracellular space] | several | - | WP_089711550.1 | -
Magnesium (Mg+2) ABC transporter (ubtake, periplasm) | ATP [cytosol] + H2O [cytosol] + Magnesium [periplasm] => ADP [cytosol] + H+ [cytosol] + Magnesium [cytosol] + Phosphate [cytosol] | several | 3.6.3.2 | WP_089708231.1 | -
Sodium proton antiporter (H:NA is 2) (periplasm) | Sodium [cytosol] + 2 H+ [periplasm] => 2 H+ [cytosol] + Sodium [periplasm] | several | - | WP_089712293.1 | -
Sodium transport out via proton antiport (cytoplasm to periplasm) | Sodium [cytosol] + H+ [periplasm] => H+ [cytosol] + Sodium [periplasm] | several | - | WP_089711446.1 or WP_089711991.1 | -
Ammonia reversible transport (periplasm) | Ammonium [periplasm] <=> Ammonium [cytosol] | several | - | none (spontaneous) | -
Nitrate transport in via nitrite antiport (periplasm) | Nitrite [cytosol] + Nitrate [periplasm] => Nitrate [cytosol] + Nitrite [periplasm] | several | - | - | -
Phosphate reversible transport via symport (periplasm) | H+ [periplasm] + Phosphate [periplasm] <=> H+ [cytosol] + Phosphate [cytosol] | several | - | WP_089711823.1 | -
Sulfate transport via ABC system (periplasm) | ATP [cytosol] + H2O [cytosol] + Sulfate [periplasm] => ADP [cytosol] + H+ [cytosol] + Phosphate [cytosol] + Sulfate [cytosol] | several | 3.6.3.25 | - | -
Zinc (Zn+2) ABC transporter, efflux (periplasm) | ATP [cytosol] + H2O [cytosol] + Zinc [cytosol] => ADP [cytosol] + H+ [cytosol] + Phosphate [cytosol] + Zinc [periplasm] | several | 3.6.3.5 | WP_089711158.1 or WP_089715137.1 | -
Cadmium (Cd+2) ABC transporter (periplasm) | ATP [cytosol] + Cadmium [cytosol] + H2O [cytosol] => ADP [cytosol] + H+ [cytosol] + Phosphate [cytosol] + Cadmium [periplasm] | several | 3.6.3.46 | WP_089715137.1 | -
Cadmium (+2) transport in via permease (no H+) | Cadmium [periplasm] => Cadmium [cytosol] | several | - | - | -
Potassium transport in via proton symport (periplasm) | H+ [periplasm] + Potassium [periplasm] => H+ [cytosol] + Potassium [cytosol] | several | - | WP_089710223.1 | -
Potassium transport out via proton antiport (periplasm) | Potassium [cytosol] + H+ [periplasm] => H+ [cytosol] + Potassium [periplasm] | several | - | WP_089709576.1 or WP_089715319.1 | -
Nickle (Ni+2) ABC transporter (periplasm) | ATP [cytosol] + H2O [cytosol] + Nickel [cytosol] => ADP [cytosol] + H+ [cytosol] + Phosphate [cytosol] + Nickel [periplasm] | several | 3.6.3.24 | WP_089715137.1 | -
Nickel (+2) transport in via permease (no H+) | Nickel [periplasm] => Nickel [cytosol] | several | - | - | -